Coenzyme metabolism > chlorophyll metabolism > chlorophyll biosynthesis > Mg-protoporphyrin IX monomethylester cyclase complex
Gossypium hirsutum, MapMan bin assignment (PLAZA 5.0)

Identifier: 7.13.1.3
Parent bin: Coenzyme metabolism > chlorophyll metabolism > chlorophyll biosynthesis
Child terms with annotated genes: Coenzyme metabolism > chlorophyll metabolism > chlorophyll biosynthesis > Mg-protoporphyrin IX monomethylester cyclase complex > catalytic component CRD1 (2); Coenzyme metabolism > chlorophyll metabolism > chlorophyll biosynthesis > Mg-protoporphyrin IX monomethylester cyclase complex > scaffolding component LCAA (2)

Coenzyme metabolism > chlorophyll metabolism > chlorophyll biosynthesis > Mg-protoporphyrin IX monomethylester cyclase complex > catalytic component CRD1 (2):
Gohir.D01G177500 Gohir.A01G192400

Coenzyme metabolism > chlorophyll metabolism > chlorophyll biosynthesis > Mg-protoporphyrin IX monomethylester cyclase complex > scaffolding component LCAA (2):
Gohir.A03G022600, Gohir.D03G146100
